Carbohydrate-active enzymes of one genome, by CAZy family (locus or protein name [GenBank protein]).
Glycoside Hydrolases (GH) in 1535 proteins; GlycosylTransferases (GT) in 1809 proteins; Polysaccharide Lyases (PL) in 130 proteins; Carbohydrate Esterases (CE) in 308 proteins; Auxiliary Activitys (AA) in 237 proteins; Carbohydrate-Binding Modules (CBM) in 450 proteins

GH1
  BOLC102_C02P065970.1_BOLC102_V1 (fragment) [CAN6850203.1]
  BOLC102_C09P012590.1_BOLC102_V1 [CAN6855275.1]
  BOLC102_C08P012460.1_BOLC102_V1 [CAN6899492.1]
  BOLBOS01_C01P050640.1_BOLBOS01_V1 (fragment) [CAN6925096.1]
  BOLC102_C09P012600.1_BOLC102_V1 [CAN6855277.1]
  BOLBOS01_C09P013260.1_BOLBOS01_V1 [CAN6863599.1]
  BOLC102_C02P065410.1_BOLC102_V1 (fragment) [CAN6850091.1]
  BOLC102_C02P017380.1_BOLC102_V1 (fragment) [CAN6841446.1]
  BOLC102_C09P023780.1_BOLC102_V1 [CAN6857513.1]
  BOLBOS01_C08P030240.1_BOLBOS01_V1 [CAN6896085.1]
  BOLC102_C04P005770.1_BOLC102_V1 [CAN6823641.1]
  BOLC102_C06P015790.1_BOLC102_V1 [CAN6932679.1]
  BOLBOS01_C02P017120.1_BOLBOS01_V1 (fragment) [CAN6849778.1]
  BOLBOS01_C03P098120.1_BOLBOS01_V1 (fragment) [CAN6827498.1]
  BOLC102_C05P064200.1_BOLC102_V1 [CAN6894956.1]
  BOLBOS01_C06P031700.1_BOLBOS01_V1 (fragment) [CAN6930958.1]
  BOLC102_C03P070610.1_BOLC102_V1 [CAN6814822.1]
  BOLBOS01_C03P098070.1_BOLBOS01_V1 (fragment) [CAN6827488.1]
  BOLBOS01_C01P016980.1_BOLBOS01_V1 [CAN6920732.1]
  BOLC102_C06P016790.1_BOLC102_V1 [CAN6932879.1]
  BOLC102_C07P022750.1_BOLC102_V1 (fragment) [CAN6873232.1]
  BOLC102_C06P015710.1_BOLC102_V1 (fragment) [CAN6932663.1]
  BOLC102_C04P005790.1_BOLC102_V1 (fragment) [CAN6823645.1]
  BOLBOS01_C01P046570.1_BOLBOS01_V1 [CAN6924689.1]
  BOLBOS01_C04P060630.1_BOLBOS01_V1 (fragment) [CAN6840745.1]
  BOLBOS01_C04P034380.1_BOLBOS01_V1 [CAN6836733.1]
  BOLC102_C07P056240.1_BOLC102_V1 (fragment) [CAN6879099.1]
  BOLC102_C01P062480.1_BOLC102_V1 [CAN6922059.1]
  BOLC102_C04P065730.1_BOLC102_V1 [CAN6834353.1]
  BOLC102_C05P001560.1_BOLC102_V1 [CAN6883154.1]
  BOLBOS01_C03P098080.1_BOLBOS01_V1 (fragment) [CAN6827490.1]
  BOLBOS01_C05P013020.1_BOLBOS01_V1 (fragment) [CAN6878936.1]
  BOLBOS01_C01P050450.1_BOLBOS01_V1 (fragment) [CAN6925077.1]
  BOLC102_C03P096850.1_BOLC102_V1 (fragment) [CAN6820063.1]
  BOLC102_C01P051140.1_BOLC102_V1 [CAN6919791.1]
  BOLBOS01_C04P068660.1_BOLBOS01_V1 (fragment) [CAN6842350.1]
  BOLC102_C07P039230.1_BOLC102_V1 [CAN6876016.1]
  BOLBOS01_C06P017450.1_BOLBOS01_V1 (fragment) [CAN6928815.1]
  BOLBOS01_C01P068920.1_BOLBOS01_V1 [CAN6926924.1]
  BOLBOS01_C02P038290.1_BOLBOS01_V1 [CAN6852774.1]
  BOLBOS01_C09P049250.1_BOLBOS01_V1 [CAN6869569.1]
  BOLBOS01_C09P013300.1_BOLBOS01_V1 [CAN6863607.1]
  BOLBOS01_C09P057240.1_BOLBOS01_V1 (fragment) [CAN6871167.1]
  BOLC102_C01P047350.1_BOLC102_V1 [CAN6919033.1]
  BOLC102_C02P065440.1_BOLC102_V1 (fragment) [CAN6850097.1]
  BOLC102_C01P016830.1_BOLC102_V1 [CAN6913646.1]
  BOLC102_C03P096880.1_BOLC102_V1 (fragment) [CAN6820069.1]
  BOLC102_C01P046260.1_BOLC102_V1 [CAN6918815.1]
  BOLBOS01_C01P051370.1_BOLBOS01_V1 [CAN6925169.1]
  BOLBOS01_C03P091460.1_BOLBOS01_V1 (fragment) [CAN6826166.1]
  BOLBOS01_C03P031580.1_BOLBOS01_V1 [CAN6815853.1]
  BOLBOS01_C07P053570.1_BOLBOS01_V1 [CAN6913957.1]
  BOLC102_C04P032200.1_BOLC102_V1 [CAN6828762.1]
  BOLBOS01_C03P098130.1_BOLBOS01_V1 (fragment) [CAN6827500.1]
  BOLC102_C05P058110.1_BOLC102_V1 [CAN6893739.1]
  BOLC102_C04P029260.1_BOLC102_V1 [CAN6828339.1]
  BOLBOS01_C05P036300.1_BOLBOS01_V1 (fragment) [CAN6882637.1]
  BOLC102_C02P065430.1_BOLC102_V1 (fragment) [CAN6850095.1]
  BOLBOS01_C02P067970.1_BOLBOS01_V1 (fragment) [CAN6858710.1]
  BOLC102_C07P020230.1_BOLC102_V1 (fragment) [CAN6872728.1]
  BOLBOS01_C05P066040.1_BOLBOS01_V1 [CAN6888379.1]
  BOLC102_C05P013250.1_BOLC102_V1 (fragment) [CAN6885492.1]
  BOLBOS01_C06P022570.1_BOLBOS01_V1 [CAN6929327.1]
  BOLBOS01_C04P005660.1_BOLBOS01_V1 (fragment) [CAN6831008.1]
  BOLBOS01_C09P013290.1_BOLBOS01_V1 [CAN6863605.1]
  BOLBOS01_C05P026520.1_BOLBOS01_V1 [CAN6881649.1]
  BOLC102_C03P058070.1_BOLC102_V1 (fragment) [CAN6812313.1]
  BOLBOS01_C09P024810.1_BOLBOS01_V1 [CAN6865907.1]
  BOLBOS01_C05P036140.1_BOLBOS01_V1 (fragment) [CAN6882621.1]
  BOLC102_C03P096890.1_BOLC102_V1 (fragment) [CAN6820071.1]
  BOLC102_C04P017590.1_BOLC102_V1 [CAN6826005.1]
  BOLBOS01_C05P001560.1_BOLBOS01_V1 [CAN6876644.1]
  BOLC102_C07P056230.1_BOLC102_V1 [CAN6879097.1]
  BOLBOS01_C06P031710.1_BOLBOS01_V1 (fragment) [CAN6930960.1]
  BOLBOS01_C03P098100.1_BOLBOS01_V1 (fragment) [CAN6827494.1]
  BOLBOS01_C02P068490.1_BOLBOS01_V1 (fragment) [CAN6858814.1]
  BOLC102_C08P035900.1_BOLC102_V1 (fragment) [CAN6903858.1]
  BOLBOS01_C08P053120.1_BOLBOS01_V1 [CAN6899745.1]
  BOLC102_C01P046440.1_BOLC102_V1 (fragment) [CAN6918851.1]
  BOLBOS01_C04P005680.1_BOLBOS01_V1 [CAN6831012.1]
  BOLC102_C03P096860.1_BOLC102_V1 (fragment) [CAN6820065.1]
  BOLC102_C02P066030.1_BOLC102_V1 [CAN6850215.1]
  BOLC102_C04P061830.1_BOLC102_V1 [CAN6833573.1]
  BOLC102_C03P045980.1_BOLC102_V1 [CAN6809896.1]
  BOLC102_C02P037730.1_BOLC102_V1 [CAN6845455.1]
  BOLC102_C07P020220.1_BOLC102_V1 (fragment) [CAN6872726.1]
  BOLBOS01_C04P018780.1_BOLBOS01_V1 [CAN6833632.1]
  BOLBOS01_C03P014510.1_BOLBOS01_V1 [CAN6812440.1]
  BOLBOS01_C06P017490.1_BOLBOS01_V1 (fragment) [CAN6928819.1]
  BOLC102_C06P015810.1_BOLC102_V1 (fragment) [CAN6932683.1]
  BOLBOS01_C09P011440.1_BOLBOS01_V1 (fragment) [CAN6863235.1]
  BOLC102_C02P065990.1_BOLC102_V1 (fragment) [CAN6850207.1]
  BOLC102_C08P015210.1_BOLC102_V1 [CAN6900042.1]
  BOLBOS01_C02P068560.1_BOLBOS01_V1 (fragment) [CAN6858828.1]
  BOLC102_C04P017560.1_BOLC102_V1 [CAN6825999.1]
  BOLBOS01_C06P008470.1_BOLBOS01_V1 [CAN6927917.1]
  BOLC102_C09P047400.1_BOLC102_V1 [CAN6861322.1]
  BOLBOS01_C02P068570.1_BOLBOS01_V1 (fragment) [CAN6858830.1]
  BOLBOS01_C09P013270.1_BOLBOS01_V1 (fragment) [CAN6863601.1]
  BOLC102_C04P046290.1_BOLC102_V1 [CAN6830466.1]
  BOLBOS01_C04P081910.1_BOLBOS01_V1 (fragment) [CAN6845000.1]
  BOLC102_C05P035130.1_BOLC102_V1 (fragment) [CAN6889668.1]
  BOLBOS01_C07P036820.1_BOLBOS01_V1 [CAN6910607.1]
  BOLBOS01_C01P063030.1_BOLBOS01_V1 (fragment) [CAN6926335.1]
  BOLC102_C01P029920.1_BOLC102_V1 (fragment) [CAN6916264.1]
  BOLC102_C06P015700.1_BOLC102_V1 (fragment) [CAN6932661.1]
  BOLBOS01_C04P062740.1_BOLBOS01_V1 [CAN6841167.1]
  BOLBOS01_C04P005700.1_BOLBOS01_V1 [CAN6831016.1]
  BOLC102_C09P047660.1_BOLC102_V1 (fragment) [CAN6861374.1]
  BOLBOS01_C04P083690.1_BOLBOS01_V1 (fragment) [CAN6845356.1]
  BOLBOS01_C08P049300.1_BOLBOS01_V1 [CAN6898981.1]
  BOLC102_C08P048280.1_BOLC102_V1 [CAN6905926.1]
  BOLBOS01_C04P005780.1_BOLBOS01_V1 [CAN6831032.1]
  BOLBOS01_C01P033090.1_BOLBOS01_V1 (fragment) [CAN6923341.1]
  BOLBOS01_C01P055670.1_BOLBOS01_V1 [CAN6925599.1]
  BOLC102_C06P015780.1_BOLC102_V1 (fragment) [CAN6932677.1]
  BOLC102_C08P045960.1_BOLC102_V1 [CAN6905462.1]
  BOLBOS01_C07P053580.1_BOLBOS01_V1 (fragment) [CAN6913959.1]
  BOLC102_C01P064610.1_BOLC102_V1 [CAN6922485.1]
  BOLBOS01_C06P017320.1_BOLBOS01_V1 (fragment) [CAN6928802.1]
  BOLBOS01_C04P018810.1_BOLBOS01_V1 [CAN6833638.1]
  BOLBOS01_C04P036570.1_BOLBOS01_V1 [CAN6836952.1]
  BOLBOS01_C02P068050.1_BOLBOS01_V1 (fragment) [CAN6858726.1]
  BOLBOS01_C07P053590.1_BOLBOS01_V1 (fragment) [CAN6913961.1]
  BOLBOS01_C07P013020.1_BOLBOS01_V1 [CAN6906871.1]
  BOLBOS01_C06P031720.1_BOLBOS01_V1 (fragment) [CAN6930962.1]
  BOLC102_C02P065500.1_BOLC102_V1 [CAN6850109.1]
  BOLC102_C02P064250.1_BOLC102_V1 (fragment) [CAN6849859.1]
  BOLBOS01_C03P060430.1_BOLBOS01_V1 (fragment) [CAN6821224.1]
  BOLC102_C07P012820.1_BOLC102_V1 [CAN6871246.1]
  BOLC102_C09P012610.1_BOLC102_V1 [CAN6855279.1]
  BOLBOS01_C01P067000.1_BOLBOS01_V1 [CAN6926732.1]
  BOLC102_C04P029250.1_BOLC102_V1 (fragment) [CAN6828337.1]
  BOLC102_C05P062140.1_BOLC102_V1 [CAN6894544.1]
  BOLBOS01_C03P098090.1_BOLBOS01_V1 (fragment) [CAN6827492.1]
  BOLC102_C08P026550.1_BOLC102_V1 [CAN6902310.1]
  BOLBOS01_C02P068530.1_BOLBOS01_V1 (fragment) [CAN6858822.1]
  BOLBOS01_C03P079220.1_BOLBOS01_V1 [CAN6823718.1]
  BOLC102_C07P012830.1_BOLC102_V1 (fragment) [CAN6871248.1]
  BOLBOS01_C03P057120.1_BOLBOS01_V1 (fragment) [CAN6820893.1]
  BOLC102_C05P035280.1_BOLC102_V1 [CAN6889683.1]
  BOLBOS01_C06P017400.1_BOLBOS01_V1 (fragment) [CAN6928810.1]
  BOLBOS01_C01P046580.1_BOLBOS01_V1 [CAN6924690.1]
  BOLC102_C06P009360.1_BOLC102_V1 [CAN6931393.1]
  BOLBOS01_C02P068010.1_BOLBOS01_V1 [CAN6858718.1]
  BOLC102_C04P034370.1_BOLC102_V1 [CAN6828979.1]
  BOLC102_C03P014890.1_BOLC102_V1 [CAN6806608.1]
  BOLBOS01_C04P005650.1_BOLBOS01_V1 (fragment) [CAN6831006.1]
  BOLBOS01_C09P013280.1_BOLBOS01_V1 [CAN6863603.1]
  BOLC102_C05P024910.1_BOLC102_V1 [CAN6887824.1]
GH1
  BOLC102_C01P042700.1_BOLC102_V1 [CAN6918103.1]
  BOLC102_C03P096900.1_BOLC102_V1 (fragment) [CAN6820073.1]
  BOLBOS01_C04P081920.1_BOLBOS01_V1 [CAN6845002.1]
  BOLC102_C09P012570.1_BOLC102_V1 [CAN6855271.1]
  BOLC102_C06P030320.1_BOLC102_V1 [CAN6935586.1]
  BOLC102_C01P061060.1_BOLC102_V1 [CAN6921775.1]
  BOLBOS01_C05P035880.1_BOLBOS01_V1 (fragment) [CAN6882595.1]
  BOLC102_C04P077390.1_BOLC102_V1 [CAN6836685.1]
  BOLC102_C08P015080.1_BOLC102_V1 [CAN6900016.1]
  BOLBOS01_C01P049960.1_BOLBOS01_V1 [CAN6925028.1]
  BOLBOS01_C03P045430.1_BOLBOS01_V1 [CAN6818623.1]
  BOLC102_C09P012580.1_BOLC102_V1 (fragment) [CAN6855273.1]
  BOLBOS01_C03P098060.1_BOLBOS01_V1 (fragment) [CAN6827486.1]
  BOLBOS01_C08P019220.1_BOLBOS01_V1 [CAN6894037.1]
  BOLC102_C03P058080.1_BOLC102_V1 (fragment) [CAN6812315.1]
  BOLBOS01_C03P036680.1_BOLBOS01_V1 (fragment) [CAN6816873.1]
  BOLBOS01_C03P036690.1_BOLBOS01_V1 (fragment) [CAN6816875.1]
  BOLBOS01_C08P016520.1_BOLBOS01_V1 [CAN6893496.1]
  BOLBOS01_C05P059990.1_BOLBOS01_V1 (fragment) [CAN6887169.1]
  BOLBOS01_C06P018400.1_BOLBOS01_V1 [CAN6928910.1]
  BOLC102_C09P010840.1_BOLC102_V1 (fragment) [CAN6854925.1]
  BOLBOS01_C06P042610.1_BOLBOS01_V1 [CAN6933140.1]
  BOLC102_C03P096920.1_BOLC102_V1 (fragment) [CAN6820077.1]
  BOLC102_C06P020970.1_BOLC102_V1 (fragment) [CAN6933715.1]
  BOLC102_C02P065950.1_BOLC102_V1 [CAN6850199.1]
  BOLC102_C03P096870.1_BOLC102_V1 (fragment) [CAN6820067.1]
  BOLBOS01_C04P005740.1_BOLBOS01_V1 (fragment) [CAN6831024.1]
  BOLC102_C03P096910.1_BOLC102_V1 (fragment) [CAN6820075.1]
  BOLBOS01_C03P098110.1_BOLBOS01_V1 (fragment) [CAN6827496.1]
  BOLC102_C02P065460.1_BOLC102_V1 [CAN6850101.1]
  BOLBOS01_C06P017380.1_BOLBOS01_V1 (fragment) [CAN6928808.1]
  BOLBOS01_C04P049020.1_BOLBOS01_V1 [CAN6838423.1]
  BOLBOS01_C04P005710.1_BOLBOS01_V1 (fragment) [CAN6831018.1]
  BOLBOS01_C04P072500.1_BOLBOS01_V1 [CAN6843118.1]
  BOLBOS01_C05P060000.1_BOLBOS01_V1 (fragment) [CAN6887171.1]
  BOLC102_C03P078130.1_BOLC102_V1 [CAN6816326.1]
  BOLC102_C06P041370.1_BOLC102_V1 (fragment) [CAN6937279.1]
  BOLBOS01_C03P072010.1_BOLBOS01_V1 [CAN6822382.1]
  BOLC102_C02P066000.1_BOLC102_V1 (fragment) [CAN6850209.1]
  BOLC102_C01P058420.1_BOLC102_V1 (fragment) [CAN6921247.1]
  BOLC102_C09P042280.1_BOLC102_V1 (fragment) [CAN6860623.1]
  BOLBOS01_C09P044380.1_BOLBOS01_V1 (fragment) [CAN6868639.1]
  BOLBOS01_C04P031650.1_BOLBOS01_V1 (fragment) [CAN6836206.1]
  BOLBOS01_C01P055680.1_BOLBOS01_V1 [CAN6925600.1]
  BOLC102_C01P051150.1_BOLC102_V1 [CAN6919793.1]
  BOLC102_C04P005780.1_BOLC102_V1 (fragment) [CAN6823643.1]
  BOLBOS01_C08P019370.1_BOLBOS01_V1 [CAN6894067.1]
  BOLBOS01_C02P067950.1_BOLBOS01_V1 (fragment) [CAN6858702.1]
  BOLBOS01_C04P031660.1_BOLBOS01_V1 [CAN6836208.1]
  BOLBOS01_C01P065570.1_BOLBOS01_V1 [CAN6926589.1]
  BOLBOS01_C07P013030.1_BOLBOS01_V1 [CAN6906873.1]
  BOLC102_C01P042710.1_BOLC102_V1 [CAN6918105.1]
  BOLBOS01_C03P057130.1_BOLBOS01_V1 (fragment) [CAN6820894.1]
  BOLC102_C03P032720.1_BOLC102_V1 [CAN6808391.1]
GH1+GH1
  BOLC102_C04P034410.1_BOLC102_V1 [CAN6828983.1]
  BOLBOS01_C05P063910.1_BOLBOS01_V1 (fragment) [CAN6887953.1]
  BOLBOS01_C04P036590.1_BOLBOS01_V1 [CAN6836954.1]
  BOLBOS01_C04P005720.1_BOLBOS01_V1 (fragment) [CAN6831020.1]
  BOLBOS01_C04P081930.1_BOLBOS01_V1 [CAN6845004.1]
  BOLC102_C04P005760.1_BOLC102_V1 [CAN6823639.1]
  BOLC102_C04P075420.1_BOLC102_V1 [CAN6836291.1]
  BOLBOS01_C04P005590.1_BOLBOS01_V1 (fragment) [CAN6830994.1]
GH1+GH1+GH1
  BOLBOS01_C08P049290.1_BOLBOS01_V1 [CAN6898979.1]
  BOLC102_C08P045950.1_BOLC102_V1 [CAN6905460.1]
  BOLBOS01_C04P005790.1_BOLBOS01_V1 [CAN6831034.1]
GH1+GH1+GH1+GH1
  BOLC102_C04P005810.1_BOLC102_V1 [CAN6823649.1]
GH2
  BOLC102_C08P021940.1_BOLC102_V1 [CAN6901388.1]
  BOLC102_C04P040100.1_BOLC102_V1 [CAN6829552.1]
  BOLBOS01_C08P025510.1_BOLBOS01_V1 [CAN6895295.1]
  BOLBOS01_C04P042970.1_BOLBOS01_V1 [CAN6837592.1]
  BOLC102_C05P007070.1_BOLC102_V1 [CAN6884256.1]
  BOLBOS01_C05P007020.1_BOLBOS01_V1 [CAN6877736.1]
GH3
  BOLC102_C06P032100.1_BOLC102_V1 [CAN6935942.1]
  BOLBOS01_C09P071210.1_BOLBOS01_V1 [CAN6873961.1]
  BOLC102_C02P063900.1_BOLC102_V1 [CAN6849789.1]
  BOLBOS01_C03P064610.1_BOLBOS01_V1 [CAN6821642.1]
  BOLBOS01_C03P067400.1_BOLBOS01_V1 [CAN6821921.1]
  BOLBOS01_C03P077960.1_BOLBOS01_V1 [CAN6823465.1]
  BOLBOS01_C03P077970.1_BOLBOS01_V1 [CAN6823467.1]
  BOLC102_C04P032220.1_BOLC102_V1 [CAN6828764.1]
  BOLC102_C09P058450.1_BOLC102_V1 [CAN6863532.1]
  BOLC102_C06P044570.1_BOLC102_V1 [CAN6937599.1]
  BOLC102_C09P070990.1_BOLC102_V1 [CAN6866040.1]
  BOLBOS01_C09P005460.1_BOLBOS01_V1 [CAN6862039.1]
  BOLBOS01_C01P038030.1_BOLBOS01_V1 [CAN6923835.1]
  BOLC102_C03P002830.1_BOLC102_V1 [CAN6805262.1]
  BOLBOS01_C03P012170.1_BOLBOS01_V1 [CAN6811972.1]
  BOLC102_C06P044350.1_BOLC102_V1 [CAN6937577.1]
  BOLBOS01_C04P017590.1_BOLBOS01_V1 [CAN6833394.1]
  BOLBOS01_C06P033570.1_BOLBOS01_V1 [CAN6931332.1]
  BOLBOS01_C06P045830.1_BOLBOS01_V1 (fragment) [CAN6933784.1]
  BOLC102_C09P009970.1_BOLC102_V1 [CAN6854751.1]
  BOLC102_C05P001430.1_BOLC102_V1 [CAN6883128.1]
  BOLBOS01_C09P072210.1_BOLBOS01_V1 [CAN6874161.1]
  BOLC102_C05P048490.1_BOLC102_V1 [CAN6891815.1]
  BOLC102_C06P057150.1_BOLC102_V1 [CAN6938857.1]
  BOLBOS01_C02P012620.1_BOLBOS01_V1 [CAN6848878.1]
  BOLBOS01_C03P002280.1_BOLBOS01_V1 [CAN6809993.1]
  BOLBOS01_C03P077910.1_BOLBOS01_V1 [CAN6823455.1]
  BOLBOS01_C09P010350.1_BOLBOS01_V1 [CAN6863017.1]
  BOLBOS01_C06P058430.1_BOLBOS01_V1 [CAN6936303.1]
  BOLC102_C03P076880.1_BOLC102_V1 [CAN6816076.1]
  BOLBOS01_C07P041670.1_BOLBOS01_V1 [CAN6911577.1]
  BOLC102_C02P070930.1_BOLC102_V1 [CAN6851196.1]
  BOLC102_C09P005200.1_BOLC102_V1 [CAN6853797.1]
  BOLBOS01_C09P060050.1_BOLBOS01_V1 [CAN6871729.1]
  BOLC102_C09P068930.1_BOLC102_V1 (fragment) [CAN6865628.1]
  BOLBOS01_C04P034400.1_BOLBOS01_V1 [CAN6836735.1]
  BOLC102_C02P012710.1_BOLC102_V1 [CAN6840512.1]
  BOLC102_C09P075230.1_BOLC102_V1 [CAN6866888.1]
  BOLBOS01_C02P073120.1_BOLBOS01_V1 [CAN6859740.1]
  BOLBOS01_C05P001430.1_BOLBOS01_V1 [CAN6876618.1]
  BOLBOS01_C06P046160.1_BOLBOS01_V1 [CAN6933850.1]
  BOLBOS01_C02P066490.1_BOLBOS01_V1 [CAN6858414.1]
  BOLC102_C03P076870.1_BOLC102_V1 (fragment) [CAN6816074.1]
  BOLC102_C09P059200.1_BOLC102_V1 [CAN6863682.1]
  BOLBOS01_C09P060780.1_BOLBOS01_V1 [CAN6871875.1]
  BOLBOS01_C09P070130.1_BOLBOS01_V1 (fragment) [CAN6873745.1]
  BOLBOS01_C05P050480.1_BOLBOS01_V1 [CAN6885267.1]
  BOLBOS01_C06P045590.1_BOLBOS01_V1 [CAN6933736.1]
  BOLBOS01_C09P076080.1_BOLBOS01_V1 [CAN6874935.1]
  BOLC102_C09P069980.1_BOLC102_V1 [CAN6865838.1]
  BOLC102_C01P035270.1_BOLC102_V1 [CAN6916977.1]
  BOLC102_C07P044530.1_BOLC102_V1 [CAN6876757.1]
  BOLC102_C03P076820.1_BOLC102_V1 [CAN6816064.1]
  BOLC102_C03P065700.1_BOLC102_V1 [CAN6813839.1]
  BOLBOS01_C03P077980.1_BOLBOS01_V1 [CAN6823469.1]
  BOLC102_C03P012490.1_BOLC102_V1 [CAN6806368.1]
GH5
  BOLBOS01_C07P037110.1_BOLBOS01_V1 [CAN6910665.1]
  BOLBOS01_C08P064650.1_BOLBOS01_V1 [CAN6902051.1]
  BOLC102_C09P003110.1_BOLC102_V1 [CAN6853379.1]
  BOLC102_C08P025360.1_BOLC102_V1 [CAN6902072.1]
  BOLC102_C09P063070.1_BOLC102_V1 [CAN6864456.1]
  BOLBOS01_C08P029170.1_BOLBOS01_V1 (fragment) [CAN6895978.1]
  BOLBOS01_C09P064290.1_BOLBOS01_V1 [CAN6872577.1]
  BOLBOS01_C09P065190.1_BOLBOS01_V1 [CAN6872757.1]
  BOLC102_C09P063920.1_BOLC102_V1 (fragment) [CAN6864626.1]
  BOLBOS01_C09P003110.1_BOLBOS01_V1 [CAN6861569.1]
  BOLC102_C05P010270.1_BOLC102_V1 [CAN6884896.1]
  BOLBOS01_C03P000250.1_BOLBOS01_V1 [CAN6809587.1]
  BOLBOS01_C02P060720.1_BOLBOS01_V1 [CAN6857260.1]
  BOLBOS01_C09P065140.1_BOLBOS01_V1 (fragment) [CAN6872747.1]
  BOLBOS01_C01P026390.1_BOLBOS01_V1 (fragment) [CAN6922614.1]
  BOLC102_C03P000780.1_BOLC102_V1 [CAN6804873.1]
  BOLBOS01_C03P046210.1_BOLBOS01_V1 [CAN6818779.1]
  BOLC102_C07P039520.1_BOLC102_V1 [CAN6876045.1]
  BOLBOS01_C07P037120.1_BOLBOS01_V1 [CAN6910667.1]
  BOLBOS01_C08P059610.1_BOLBOS01_V1 [CAN6901043.1]
  BOLBOS01_C08P071260.1_BOLBOS01_V1 (fragment) [CAN6903373.1]
  BOLC102_C09P063900.1_BOLC102_V1 [CAN6864622.1]
  BOLC102_C07P029080.1_BOLC102_V1 [CAN6874498.1]
  BOLBOS01_C09P065220.1_BOLBOS01_V1 (fragment) [CAN6872763.1]
  BOLBOS01_C02P008790.1_BOLBOS01_V1 [CAN6848112.1]
  BOLBOS01_C01P029660.1_BOLBOS01_V1 [CAN6922998.1]
  BOLC102_C07P000250.1_BOLC102_V1 [CAN6868732.1]
  BOLC102_C01P026080.1_BOLC102_V1 [CAN6915496.1]
  BOLC102_C02P008910.1_BOLC102_V1 (fragment) [CAN6839752.1]
  BOLC102_C03P000250.1_BOLC102_V1 [CAN6804770.1]
  BOLC102_C08P052760.1_BOLC102_V1 [CAN6906822.1]
  BOLC102_C03P046870.1_BOLC102_V1 [CAN6810074.1]
  BOLC102_C02P059070.1_BOLC102_V1 [CAN6848823.1]
  BOLBOS01_C05P010120.1_BOLBOS01_V1 [CAN6878356.1]
  BOLBOS01_C08P029180.1_BOLBOS01_V1 (fragment) [CAN6895979.1]
  BOLBOS01_C07P000270.1_BOLBOS01_V1 [CAN6904321.1]
  BOLBOS01_C02P008760.1_BOLBOS01_V1 (fragment) [CAN6848106.1]
  BOLBOS01_C08P057600.1_BOLBOS01_V1 [CAN6900641.1]
  BOLC102_C07P039530.1_BOLC102_V1 [CAN6876046.1]
  BOLBOS01_C01P064240.1_BOLBOS01_V1 [CAN6926456.1]
  BOLBOS01_C01P026450.1_BOLBOS01_V1 [CAN6922626.1]
  BOLBOS01_C09P065200.1_BOLBOS01_V1 [CAN6872759.1]
  BOLC102_C08P057720.1_BOLC102_V1 [CAN6907815.1]
  BOLC102_C01P023500.1_BOLC102_V1 (fragment) [CAN6914980.1]
  BOLC102_C05P001160.1_BOLC102_V1 [CAN6883074.1]
  BOLC102_C09P063890.1_BOLC102_V1 [CAN6864620.1]
  BOLBOS01_C07P026190.1_BOLBOS01_V1 [CAN6909381.1]
  BOLC102_C02P008950.1_BOLC102_V1 [CAN6839760.1]
  BOLC102_C01P023550.1_BOLC102_V1 [CAN6914990.1]
  BOLBOS01_C05P001160.1_BOLBOS01_V1 [CAN6876564.1]
  BOLC102_C01P059750.1_BOLC102_V1 [CAN6921513.1]
  BOLC102_C01P023490.1_BOLC102_V1 (fragment) [CAN6914978.1]
  BOLC102_C08P064190.1_BOLC102_V1 (fragment) [CAN6909109.1]
  BOLC102_C09P011750.1_BOLC102_V1 [CAN6855107.1]
  BOLBOS01_C01P026400.1_BOLBOS01_V1 (fragment) [CAN6922616.1]
  BOLBOS01_C09P012420.1_BOLBOS01_V1 [CAN6863431.1]
  BOLC102_C01P023570.1_BOLC102_V1 (fragment) [CAN6914994.1]
  BOLC102_C09P063840.1_BOLC102_V1 (fragment) [CAN6864610.1]
GH9
  BOLC102_C05P018530.1_BOLC102_V1 [CAN6886548.1]
  BOLBOS01_C07P021040.1_BOLBOS01_V1 (fragment) [CAN6908474.1]
  BOLC102_C04P072800.1_BOLC102_V1 (fragment) [CAN6835767.1]
  BOLBOS01_C03P073570.1_BOLBOS01_V1 [CAN6822587.1]
  BOLC102_C08P063990.1_BOLC102_V1 [CAN6909069.1]
  BOLBOS01_C03P034440.1_BOLBOS01_V1 [CAN6816425.1]
  BOLBOS01_C06P056250.1_BOLBOS01_V1 [CAN6935867.1]
  BOLBOS01_C07P066420.1_BOLBOS01_V1 [CAN6916527.1]
  BOLBOS01_C01P000290.1_BOLBOS01_V1 [CAN6917394.1]
  BOLC102_C05P022560.1_BOLC102_V1 [CAN6887354.1]
  BOLC102_C07P022540.1_BOLC102_V1 (fragment) [CAN6873190.1]
  BOLBOS01_C02P025100.1_BOLBOS01_V1 [CAN6851373.1]
  BOLC102_C07P022630.1_BOLC102_V1 (fragment) [CAN6873208.1]
  BOLBOS01_C04P079310.1_BOLBOS01_V1 (fragment) [CAN6844480.1]
  BOLC102_C03P031160.1_BOLC102_V1 [CAN6808235.1]
  BOLBOS01_C01P000310.1_BOLBOS01_V1 [CAN6917398.1]
  BOLBOS01_C07P055280.1_BOLBOS01_V1 [CAN6914299.1]
  BOLBOS01_C01P023570.1_BOLBOS01_V1 [CAN6922050.1]
  BOLBOS01_C07P024410.1_BOLBOS01_V1 [CAN6909148.1]
  BOLC102_C02P025820.1_BOLC102_V1 [CAN6843135.1]
  BOLC102_C07P068670.1_BOLC102_V1 [CAN6881572.1]
  BOLBOS01_C06P040990.1_BOLBOS01_V1 [CAN6932816.1]
  BOLC102_C07P058550.1_BOLC102_V1 [CAN6879561.1]
  BOLBOS01_C02P072710.1_BOLBOS01_V1 (fragment) [CAN6859658.1]
  BOLC102_C03P034790.1_BOLC102_V1 [CAN6808598.1]
  BOLC102_C09P015300.1_BOLC102_V1 (fragment) [CAN6855817.1]
  BOLBOS01_C01P022510.1_BOLBOS01_V1 [CAN6921838.1]
  BOLBOS01_C09P001820.1_BOLBOS01_V1 [CAN6861311.1]
  BOLC102_C07P024440.1_BOLC102_V1 (fragment) [CAN6873570.1]
  BOLBOS01_C04P018670.1_BOLBOS01_V1 [CAN6833610.1]
  BOLC102_C02P043540.1_BOLC102_V1 [CAN6846036.1]
  BOLBOS01_C02P038050.1_BOLBOS01_V1 [CAN6852742.1]
  BOLBOS01_C02P045130.1_BOLBOS01_V1 [CAN6854142.1]
  BOLBOS01_C06P050830.1_BOLBOS01_V1 [CAN6934784.1]
  BOLC102_C04P038850.1_BOLC102_V1 (fragment) [CAN6829427.1]
  BOLBOS01_C04P041900.1_BOLBOS01_V1 (fragment) [CAN6837485.1]
  BOLBOS01_C07P024010.1_BOLBOS01_V1 [CAN6909068.1]
  BOLC102_C02P033160.1_BOLC102_V1 [CAN6844603.1]
  BOLBOS01_C04P005830.1_BOLBOS01_V1 [CAN6831042.1]
  BOLC102_C05P035740.1_BOLC102_V1 (fragment) [CAN6889729.1]
  BOLC102_C01P000290.1_BOLC102_V1 [CAN6910338.1]
  BOLC102_C06P049600.1_BOLC102_V1 [CAN6938102.1]
  BOLC102_C04P005860.1_BOLC102_V1 [CAN6823659.1]
  BOLC102_C09P001890.1_BOLC102_V1 [CAN6853135.1]
  BOLBOS01_C02P072870.1_BOLBOS01_V1 (fragment) [CAN6859690.1]
  BOLBOS01_C03P029710.1_BOLBOS01_V1 [CAN6815479.1]
  BOLBOS01_C05P036790.1_BOLBOS01_V1 (fragment) [CAN6882686.1]
  BOLBOS01_C06P041380.1_BOLBOS01_V1 [CAN6932892.1]
  BOLC102_C07P022420.1_BOLC102_V1 (fragment) [CAN6873166.1]
  BOLBOS01_C08P005040.1_BOLBOS01_V1 (fragment) [CAN6891200.1]
  BOLC102_C02P037470.1_BOLC102_V1 [CAN6845429.1]
  BOLC102_C04P017420.1_BOLC102_V1 [CAN6825971.1]
  BOLBOS01_C08P071020.1_BOLBOS01_V1 [CAN6903325.1]
  BOLC102_C06P039840.1_BOLC102_V1 [CAN6937126.1]
  BOLBOS01_C03P075210.1_BOLBOS01_V1 [CAN6822915.1]
  BOLBOS01_C02P034040.1_BOLBOS01_V1 (fragment) [CAN6852341.1]
  BOLC102_C05P036210.1_BOLC102_V1 [CAN6889776.1]
  BOLC102_C06P054870.1_BOLC102_V1 [CAN6938629.1]
  BOLBOS01_C05P019630.1_BOLBOS01_V1 [CAN6880258.1]
  BOLBOS01_C04P072640.1_BOLBOS01_V1 [CAN6843146.1]
  BOLC102_C03P072340.1_BOLC102_V1 [CAN6815168.1]
  BOLBOS01_C09P042500.1_BOLBOS01_V1 [CAN6868451.1]
  BOLC102_C07P022430.1_BOLC102_V1 (fragment) [CAN6873168.1]
  BOLC102_C07P057860.1_BOLC102_V1 [CAN6879423.1]
  BOLC102_C09P040600.1_BOLC102_V1 [CAN6860455.1]
  BOLC102_C02P033120.1_BOLC102_V1 [CAN6844595.1]
  BOLBOS01_C05P023600.1_BOLBOS01_V1 [CAN6881065.1]
  BOLBOS01_C01P019770.1_BOLBOS01_V1 [CAN6921290.1]
  BOLC102_C04P005850.1_BOLC102_V1 [CAN6823657.1]
  BOLBOS01_C06P051520.1_BOLBOS01_V1 [CAN6934922.1]
  BOLBOS01_C02P034070.1_BOLBOS01_V1 [CAN6852344.1]
  BOLBOS01_C04P005820.1_BOLBOS01_V1 [CAN6831040.1]
  BOLBOS01_C02P043890.1_BOLBOS01_V1 [CAN6853894.1]
  BOLC102_C01P000310.1_BOLC102_V1 [CAN6910342.1]
  BOLC102_C03P074080.1_BOLC102_V1 [CAN6815516.1]
  BOLC102_C07P027280.1_BOLC102_V1 [CAN6874138.1]
  BOLC102_C02P070670.1_BOLC102_V1 (fragment) [CAN6851144.1]
  BOLC102_C01P019620.1_BOLC102_V1 [CAN6914204.1]
  BOLBOS01_C05P037230.1_BOLBOS01_V1 [CAN6882730.1]
  BOLC102_C04P065820.1_BOLC102_V1 [CAN6834371.1]
  BOLC102_C01P020670.1_BOLC102_V1 (fragment) [CAN6914414.1]
  BOLC102_C08P005280.1_BOLC102_V1 (fragment) [CAN6898056.1]
  BOLC102_C06P050370.1_BOLC102_V1 [CAN6938179.1]
  BOLBOS01_C09P016270.1_BOLBOS01_V1 (fragment) [CAN6864201.1]
  BOLBOS01_C07P055970.1_BOLBOS01_V1 [CAN6914437.1]
GH9+CBM49
  BOLC102_C06P004370.1_BOLC102_V1 [CAN6930395.1]
  BOLC102_C03P037070.1_BOLC102_V1 [CAN6808826.1]
  BOLBOS01_C06P003770.1_BOLBOS01_V1 [CAN6927447.1]
  BOLBOS01_C09P018780.1_BOLBOS01_V1 [CAN6864703.1]
  BOLBOS01_C05P038350.1_BOLBOS01_V1 (fragment) [CAN6882842.1]
  BOLC102_C09P017610.1_BOLC102_V1 [CAN6856279.1]
  BOLC102_C09P018160.1_BOLC102_V1 [CAN6856389.1]
  BOLBOS01_C09P019420.1_BOLBOS01_V1 [CAN6864831.1]
  BOLC102_C05P037370.1_BOLC102_V1 [CAN6889892.1]
  BOLBOS01_C09P018670.1_BOLBOS01_V1 [CAN6864681.1]
  BOLBOS01_C03P036630.1_BOLBOS01_V1 (fragment) [CAN6816863.1]
GH10
  BOLBOS01_C07P062950.1_BOLBOS01_V1 [CAN6915833.1]
  BOLBOS01_C07P062970.1_BOLBOS01_V1 (fragment) [CAN6915837.1]
  BOLC102_C07P065200.1_BOLC102_V1 [CAN6880878.1]
  BOLC102_C07P065220.1_BOLC102_V1 (fragment) [CAN6880882.1]
  BOLC102_C07P065230.1_BOLC102_V1 (fragment) [CAN6880884.1]
  BOLBOS01_C07P062980.1_BOLBOS01_V1 (fragment) [CAN6915839.1]
  BOLBOS01_C07P010100.1_BOLBOS01_V1 (fragment) [CAN6906287.1]
  BOLC102_C07P010510.1_BOLC102_V1 (fragment) [CAN6870784.1]
GH13
  BOLBOS01_C01P033540.1_BOLBOS01_V1 (fragment) [CAN6923386.1]
  BOLC102_C02P031140.1_BOLC102_V1 (fragment) [CAN6844199.1]
  BOLC102_C05P065730.1_BOLC102_V1 (fragment) [CAN6895262.1]
  BOLBOS01_C05P049110.1_BOLBOS01_V1 [CAN6884993.1]
  BOLBOS01_C05P040250.1_BOLBOS01_V1 [CAN6883221.1]
  BOLBOS01_C08P005940.1_BOLBOS01_V1 (fragment) [CAN6891380.1]
  BOLBOS01_C02P032000.1_BOLBOS01_V1 (fragment) [CAN6852137.1]
  BOLBOS01_C06P056730.1_BOLBOS01_V1 [CAN6935963.1]
  BOLC102_C08P006240.1_BOLC102_V1 (fragment) [CAN6898248.1]
  BOLBOS01_C09P076580.1_BOLBOS01_V1 (fragment) [CAN6875033.1]
  BOLC102_C06P035880.1_BOLC102_V1 (fragment) [CAN6936696.1]
  BOLBOS01_C08P005950.1_BOLBOS01_V1 (fragment) [CAN6891382.1]
  BOLC102_C06P055360.1_BOLC102_V1 [CAN6938678.1]
  BOLC102_C05P047100.1_BOLC102_V1 [CAN6891537.1]
  BOLC102_C08P006250.1_BOLC102_V1 (fragment) [CAN6898250.1]
  BOLBOS01_C06P037250.1_BOLBOS01_V1 (fragment) [CAN6932068.1]
  BOLC102_C01P030370.1_BOLC102_V1 (fragment) [CAN6916354.1]
  BOLC102_C01P021520.1_BOLC102_V1 (fragment) [CAN6914584.1]
GH14
  BOLC102_C07P014070.1_BOLC102_V1 [CAN6871496.1]
  BOLBOS01_C04P007080.1_BOLBOS01_V1 [CAN6831292.1]
  BOLC102_C03P011060.1_BOLC102_V1 [CAN6806225.1]
  BOLBOS01_C04P039350.1_BOLBOS01_V1 (fragment) [CAN6837230.1]
  BOLC102_C03P099810.1_BOLC102_V1 [CAN6820655.1]
  BOLBOS01_C07P050620.1_BOLBOS01_V1 [CAN6913367.1]
  BOLBOS01_C03P010670.1_BOLBOS01_V1 [CAN6811672.1]
  BOLBOS01_C04P019670.1_BOLBOS01_V1 [CAN6833810.1]
  BOLC102_C08P064610.1_BOLC102_V1 (fragment) [CAN6909193.1]
  BOLC102_C04P017980.1_BOLC102_V1 [CAN6826083.1]
  BOLC102_C03P017140.1_BOLC102_V1 [CAN6806833.1]
  BOLC102_C08P015320.1_BOLC102_V1 [CAN6900064.1]
  BOLC102_C01P026640.1_BOLC102_V1 [CAN6915608.1]
  BOLBOS01_C09P029880.1_BOLBOS01_V1 (fragment) [CAN6866921.1]
  BOLC102_C05P033570.1_BOLC102_V1 (fragment) [CAN6889512.1]
  BOLC102_C05P044640.1_BOLC102_V1 (fragment) [CAN6891045.1]
  BOLC102_C04P007180.1_BOLC102_V1 [CAN6823923.1]
  BOLC102_C03P056850.1_BOLC102_V1 (fragment) [CAN6812069.1]
  BOLC102_C08P017050.1_BOLC102_V1 (fragment) [CAN6900410.1]
  BOLBOS01_C04P068110.1_BOLBOS01_V1 (fragment) [CAN6842241.1]
  BOLBOS01_C08P050360.1_BOLBOS01_V1 (fragment) [CAN6899193.1]
  BOLBOS01_C01P030260.1_BOLBOS01_V1 [CAN6923058.1]
  BOLBOS01_C03P055660.1_BOLBOS01_V1 (fragment) [CAN6820676.1]
  BOLBOS01_C08P071760.1_BOLBOS01_V1 (fragment) [CAN6903473.1]
  BOLBOS01_C08P019460.1_BOLBOS01_V1 [CAN6894085.1]
  BOLBOS01_C08P019430.1_BOLBOS01_V1 [CAN6894079.1]
  BOLBOS01_C04P019480.1_BOLBOS01_V1 [CAN6833772.1]
  BOLBOS01_C05P034360.1_BOLBOS01_V1 (fragment) [CAN6882443.1]
  BOLC102_C09P000440.1_BOLC102_V1 [CAN6852845.1]
  BOLC102_C02P051960.1_BOLC102_V1 [CAN6847401.1]
  BOLBOS01_C02P052490.1_BOLBOS01_V1 [CAN6855614.1]
  BOLC102_C04P061220.1_BOLC102_V1 (fragment) [CAN6833451.1]
  BOLBOS01_C02P019000.1_BOLBOS01_V1 [CAN6850154.1]
  BOLC102_C08P015280.1_BOLC102_V1 [CAN6900056.1]
  BOLC102_C02P019170.1_BOLC102_V1 [CAN6841804.1]
  BOLBOS01_C05P046780.1_BOLBOS01_V1 (fragment) [CAN6884527.1]
  BOLBOS01_C03P016420.1_BOLBOS01_V1 [CAN6812822.1]
  BOLBOS01_C07P014340.1_BOLBOS01_V1 [CAN6907135.1]
  BOLBOS01_C09P062830.1_BOLBOS01_V1 [CAN6872285.1]
  BOLBOS01_C09P000450.1_BOLBOS01_V1 [CAN6861037.1]
  BOLBOS01_C03P102820.1_BOLBOS01_V1 [CAN6828438.1]
  BOLBOS01_C08P021150.1_BOLBOS01_V1 (fragment) [CAN6894423.1]
  BOLC102_C09P061300.1_BOLC102_V1 [CAN6864102.1]
  BOLC102_C07P053390.1_BOLC102_V1 [CAN6878529.1]

This is Brassica oleracea (part 1 of 9).